Pathway: Phenylalanine, tyrosine and tryptophan biosynthesis - Acinetobacter wanghuae
KEGG pathway awg00400
Organism: Acinetobacter wanghuae (Prokaryotes > Bacteria > other Gammaproteobacteria > Acinetobacter)
Projected from a reference pathway through KEGG orthologs, so not all of it need apply to this organism.
Class: Metabolism > Amino acid metabolism

## Shikimate pathway, phosphoenolpyruvate + erythrose-4P => chorismate (module M00022, complete in this genome)
1. Phosphoenolpyruvate + D-Erythrose 4-phosphate => 2-Dehydro-3-deoxy-D-arabino-heptonate 7-phosphate. Phosphoenolpyruvate + D-Erythrose 4-phosphate + H2O <=> 2-Dehydro-3-deoxy-D-arabino-heptonate 7-phosphate + Orthophosphate (R01826, EC 2.5.1.54). Catalysed by 3-deoxy-7-phosphoheptulonate synthase: GFH30_06770, GFH30_06890.
2. 2-Dehydro-3-deoxy-D-arabino-heptonate 7-phosphate => 3-Dehydroquinate. 2-Dehydro-3-deoxy-D-arabino-heptonate 7-phosphate <=> 3-Dehydroquinate + Orthophosphate (R03083, EC 4.2.3.4). Catalysed by 3-dehydroquinate synthase: aroB (GFH30_11780).
3. 3-Dehydroquinate <=> 3-Dehydroshikimate. 3-Dehydroquinate <=> 3-Dehydroshikimate + H2O (R03084, EC 4.2.1.10). Catalysed by 3-dehydroquinate dehydratase II: aroQ (GFH30_06215).
4. 3-Dehydroshikimate <=> Shikimate. Shikimate + NADP+ <=> 3-Dehydroshikimate + NADPH + H+ (R02413, EC 1.1.1.25). Catalysed by shikimate dehydrogenase: aroE (GFH30_11460).
5. Shikimate => Shikimate 3-phosphate. ATP + Shikimate <=> ADP + Shikimate 3-phosphate (R02412, EC 2.7.1.71). Catalysed by shikimate kinase: aroK (GFH30_11785).
6. Shikimate 3-phosphate <=> 5-O-(1-Carboxyvinyl)-3-phosphoshikimate. Phosphoenolpyruvate + Shikimate 3-phosphate <=> Orthophosphate + 5-O-(1-Carboxyvinyl)-3-phosphoshikimate (R03460, EC 2.5.1.19). Catalysed by cyclohexadieny/prephenate dehydrogenase / 3-phosphoshikimate 1-carboxyvinyltransferase: GFH30_08315.
7. 5-O-(1-Carboxyvinyl)-3-phosphoshikimate => Chorismate. 5-O-(1-Carboxyvinyl)-3-phosphoshikimate <=> Chorismate + Orthophosphate (R01714, EC 4.2.3.5). Catalysed by chorismate synthase: aroC (GFH30_06915).

## Tryptophan biosynthesis, chorismate => tryptophan (module M00023, complete in this genome)
1. Chorismate => Anthranilate. Chorismate + Ammonia <=> Anthranilate + Pyruvate + H2O (R00985, EC 4.1.3.27). Catalysed by anthranilate synthase component I: GFH30_01265; anthranilate synthase component II: GFH30_04490. Alternatively: Chorismate + L-Glutamine <=> Anthranilate + Pyruvate + L-Glutamate (R00986, EC 4.1.3.27). Catalysed by anthranilate synthase component I: GFH30_01265; anthranilate synthase component II: GFH30_04490.
2. Anthranilate <=> N-(5-Phospho-D-ribosyl)anthranilate. N-(5-Phospho-D-ribosyl)anthranilate + Diphosphate <=> Anthranilate + 5-Phospho-alpha-D-ribose 1-diphosphate (R01073, EC 2.4.2.18). Catalysed by anthranilate phosphoribosyltransferase: trpD (GFH30_04485).
3. N-(5-Phospho-D-ribosyl)anthranilate <=> 1-(2-Carboxyphenylamino)-1-deoxy-D-ribulose 5-phosphate (R03509, EC 5.3.1.24). Catalysed by phosphoribosylanthranilate isomerase: GFH30_10680.
4. 1-(2-Carboxyphenylamino)-1-deoxy-D-ribulose 5-phosphate <=> Indoleglycerol phosphate. 1-(2-Carboxyphenylamino)-1-deoxy-D-ribulose 5-phosphate <=> Indoleglycerol phosphate + CO2 + H2O (R03508, EC 4.1.1.48). Catalysed by indole-3-glycerol phosphate synthase: trpC (GFH30_04480).
5. Indoleglycerol phosphate <=> L-Tryptophan. L-Serine + Indoleglycerol phosphate <=> L-Tryptophan + D-Glyceraldehyde 3-phosphate + H2O (R02722, EC 4.2.1.20). Catalysed by tryptophan synthase alpha chain: GFH30_10645; tryptophan synthase beta chain: trpB (GFH30_10675), trpB (GFH30_07045).

## Phenylalanine biosynthesis, chorismate => phenylpyruvate => phenylalanine (module M00024, complete in this genome)
1. Chorismate <=> Prephenate (R01715, EC 5.4.99.5). Catalysed by chorismate mutase / prephenate dehydratase: pheA (GFH30_08325).
2. Prephenate => Phenylpyruvate. Prephenate <=> Phenylpyruvate + H2O + CO2 (R01373, EC 4.2.1.51). Catalysed by chorismate mutase / prephenate dehydratase: pheA.
3. Phenylpyruvate <=> L-Phenylalanine. L-Phenylalanine + 2-Oxoglutarate <=> Phenylpyruvate + L-Glutamate (R00694, EC 2.6.1.1, 2.6.1.57, 2.6.1.9). Catalysed by aspartate aminotransferase: GFH30_08665; histidinol-phosphate aminotransferase: GFH30_02755, GFH30_08320; aromatic-amino-acid transaminase: GFH30_06785.

## Tyrosine biosynthesis, chorismate => arogenate => tyrosine (module M00040, complete in this genome)
1. Chorismate <=> Prephenate. Reaction R01715 (pheA), as in step 1 of module M00024.
2. Prephenate => L-Arogenate. Oxaloacetate + L-Arogenate <=> L-Aspartate + Prephenate (R01731, EC 2.6.1.57). Catalysed by aromatic-amino-acid transaminase: GFH30_06785.
3. L-Arogenate => L-Tyrosine. L-Arogenate + NAD+ <=> L-Tyrosine + CO2 + NADH + H+ (R00732, EC 1.3.1.43). Catalysed by cyclohexadieny/prephenate dehydrogenase / 3-phosphoshikimate 1-carboxyvinyltransferase: GFH30_08315.

## Tyrosine biosynthesis, chorismate => HPP => tyrosine (module M00025, partly present)
1. Chorismate <=> Prephenate. Reaction R01715 (pheA), as in step 1 of module M00024.
2. Prephenate <=> 3-(4-Hydroxyphenyl)pyruvate. Prephenate + NAD+ <=> 3-(4-Hydroxyphenyl)pyruvate + CO2 + NADH + H+ (R01728, EC 1.3.1.12). Catalysed by cyclohexadieny/prephenate dehydrogenase / 3-phosphoshikimate 1-carboxyvinyltransferase: GFH30_08315.
3. 3-(4-Hydroxyphenyl)pyruvate <=> L-Tyrosine. L-Tyrosine + 2-Oxoglutarate <=> 3-(4-Hydroxyphenyl)pyruvate + L-Glutamate (R00734, EC 2.6.1.1, 2.6.1.57, 2.6.1.9). Catalysed by aspartate aminotransferase: GFH30_08665; histidinol-phosphate aminotransferase: GFH30_02755, GFH30_08320; aromatic-amino-acid transaminase: GFH30_06785.

## Further reactions
  L-Arogenate => L-Phenylalanine. L-Arogenate <=> L-Phenylalanine + H2O + CO2 (R00691, EC 4.2.1.51). Catalysed by chorismate mutase / prephenate dehydratase: pheA.
  Indoleglycerol phosphate <=> Indole. Indoleglycerol phosphate <=> Indole + D-Glyceraldehyde 3-phosphate (R02340, EC 4.2.1.20). Catalysed by tryptophan synthase alpha chain: GFH30_10645; tryptophan synthase beta chain: trpB.
  Indole => L-Tryptophan. L-Serine + Indole <=> L-Tryptophan + H2O (R00674, EC 4.2.1.20). Catalysed by tryptophan synthase alpha chain: GFH30_10645; tryptophan synthase beta chain: trpB.

## Modules complete in this genome
  Shikimate pathway, phosphoenolpyruvate + erythrose-4P => chorismate (M00022)
  Tryptophan biosynthesis, chorismate => tryptophan (M00023)
  Phenylalanine biosynthesis, chorismate => phenylpyruvate => phenylalanine (M00024)
  Tyrosine biosynthesis, chorismate => arogenate => tyrosine (M00040)
